Regulon: 676741458 targets
Species: Sisymbrium irio
Database: PlantRegMap
Method: promoter scan with the factor's binding motif, no further support

Genes with the motif in their promoter (544):
676695316, 676698064, 676698318, 676698412, 676698516, 676699056, 676699362, 676699390, 676699468, 676700070, 676700416, 676701198, 676701464, 676701502, 676701528, 676701944, 676702106, 676702652, 676702814, 676702994, 676703516, 676703594, 676703950, 676703998, 676704026,
676704134, 676704664, 676704764, 676704856, 676704858, 676704920, 676705138, 676705468, 676705592, 676705620, 676706036, 676706278, 676706312, 676706326, 676706366, 676706500, 676706606, 676706922, 676707028, 676707344, 676707576, 676707710, 676707716, 676707780, 676708000,
676708020, 676708142, 676708184, 676708270, 676708302, 676708306, 676708400, 676708574, 676708582, 676708654, 676708660, 676708876, 676708924, 676709412, 676709480, 676709636, 676709878, 676710056, 676710084, 676710420, 676710482, 676710802, 676711520, 676711806, 676711826,
676711876, 676711998, 676712122, 676712222, 676712224, 676712340, 676712464, 676712796, 676712816, 676713220, 676713398, 676713704, 676714210, 676714542, 676714884, 676715220, 676715412, 676715426, 676715582, 676715662, 676715858, 676716008, 676716010, 676716118, 676716354,
676716356, 676716570, 676716600, 676717116, 676717196, 676717446, 676717766, 676717832, 676717988, 676718200, 676718262, 676718392, 676718534, 676718650, 676719390, 676719624, 676719974, 676720050, 676720210, 676720300, 676720478, 676721202, 676721256, 676721554, 676721674,
676721680, 676721682, 676721862, 676721892, 676722000, 676722062, 676722112, 676722234, 676722498, 676722504, 676722506, 676722600, 676722848, 676722914, 676723118, 676723284, 676723466, 676723468, 676723640, 676723656, 676723660, 676723674, 676724218, 676724220, 676724238,
676724286, 676724438, 676724492, 676724538, 676724562, 676724876, 676724976, 676725096, 676725214, 676725362, 676725472, 676725666, 676725708, 676725790, 676725812, 676725820, 676725924, 676726276, 676726316, 676726326, 676726514, 676726540, 676726588, 676726676, 676726752,
676726754, 676727054, 676727290, 676727996, 676728350, 676728372, 676728414, 676728488, 676729036, 676729158, 676729216, 676729466, 676729480, 676729548, 676729890, 676729918, 676729940, 676730022, 676730034, 676730122, 676730162, 676730324, 676730608, 676730618, 676730730,
676730820, 676730944, 676731010, 676731012, 676731546, 676731608, 676731988, 676732150, 676732190, 676732408, 676732420, 676732560, 676732716, 676732988, 676733040, 676733268, 676733342, 676733362, 676733570, 676733682, 676733738, 676733756, 676733758, 676734154, 676734202,
676734356, 676734730, 676734886, 676734894, 676735160, 676735824, 676735826, 676735904, 676735926, 676736148, 676736420, 676736444, 676736876, 676736894, 676736938, 676737234, 676737492, 676737510, 676737556, 676737704, 676737820, 676737890, 676738092, 676738804, 676738902,
676739062, 676739100, 676739194, 676739202, 676739742, 676739774, 676739820, 676739836, 676739976, 676740086, 676740170, 676740292, 676740526, 676741676, 676742134, 676742180, 676742182, 676742184, 676742200, 676742214, 676742334, 676742336, 676742592, 676742790, 676743128,
676743290, 676743332, 676743568, 676743616, 676743814, 676744304, 676744724, 676744858, 676745048, 676745050, 676745156, 676745180, 676745420, 676745544, 676745926, 676745958, 676746246, 676746614, 676746792, 676746816, 676747060, 676747062, 676747172, 676747316, 676747418,
676747420, 676747516, 676747572, 676747648, 676747734, 676747934, 676748156, 676748226, 676748606, 676748610, 676748710, 676748744, 676748872, 676749072, 676749194, 676749378, 676749410, 676749504, 676749506, 676749572, 676749614, 676749934, 676750444, 676750496, 676750962,
676751134, 676751212, 676751302, 676751414, 676751468, 676751604, 676752376, 676752680, 676752754, 676752822, 676752824, 676753022, 676753038, 676753384, 676753700, 676753970, 676754068, 676754448, 676754540, 676754620, 676754684, 676754742, 676754774, 676754938, 676755006,
676755238, 676755240, 676755322, 676755462, 676755766, 676756294, 676756736, 676756774, 676756794, 676756796, 676756968, 676757116, 676757228, 676757348, 676757698, 676758092, 676758246, 676758684, 676758832, 676758890, 676758900, 676759070, 676759264, 676759324, 676759808,
676760204, 676760240, 676760690, 676760748, 676760842, 676760964, 676760974, 676761888, 676762016, 676762022, 676762140, 676762142, 676762148, 676762158, 676762326, 676762406, 676762442, 676762550, 676762810, 676763284, 676763310, 676763518, 676763714, 676763730, 676763820,
676764602, 676765384, 676765400, 676765624, 676765664, 676765906, 676765952, 676766106, 676766210, 676766310, 676766586, 676766606, 676766722, 676767016, 676767028, 676767500, 676767682, 676767772, 676768056, 676768068, 676768480, 676768530, 676768592, 676768598, 676769154,
676769218, 676769260, 676769376, 676769540, 676769542, 676770452, 676770496, 676770652, 676770974, 676771002, 676771154, 676771398, 676771508, 676771656, 676772320, 676772510, 676772928, 676772960, 676773046, 676773124, 676773460, 676773660, 676773716, 676773732, 676774504,
676774628, 676774680, 676774694, 676774926, 676774982, 676775908, 676776124, 676776128, 676776634, 676776766, 676777218, 676777362, 676777980, 676778030, 676778088, 676778120, 676779104, 676779494, 676780028, 676780052, 676780248, 676780420, 676780422, 676780916, 676781002,
676781060, 676781156, 676781784, 676781972, 676782094, 676782574, 676782612, 676782842, 676782940, 676783360, 676783416, 676783678, 676783682, 676783910, 676784198, 676784540, 676784714, 676784750, 676784768, 676784800, 676784802, 676785236, 676785378, 676785410, 676785862,
676786466, 676786552, 676786594, 676786770, 676786828, 676786934, 676786936, 676787212, 676787244, 676787558, 676787772, 676787980, 676788070, 676788080, 676788322, 676788606, 676788870, 676789120, 676789188, 676789320, 676789680, 676789774, 676789978, 676790024, 676790246,
676790434, 676790518, 676790788, 676791184, 676791272, 676791688, 676791750, 676791782, 676791942, 676791992, 676792460, 676792586, 676793410, 676793784, 676794344, 676794466, 676794576, 676794608, 676794804
